Photosynthesis > photophosphorylation > photosystem II > PS-II complex > component PsbL
Daucus carota, MapMan bin assignment (PLAZA 5.0)

Identifier: 1.1.1.2.6
Parent bin: Photosynthesis > photophosphorylation > photosystem II > PS-II complex

Genes assigned to this bin (1):
- DCAR_032499
